Coenzymes and prosthetic groups in Bacillus eiseniae FJAT 2352
Subsystem of EMBL GEMs Bacillus eiseniae FJAT 2352, a genome-scale metabolic model of Bacillus eiseniae FJAT 2352. It holds 5 reactions and 4 genes.
The model file names no subsystems; reactions are grouped by the subsystem or pathway that their identifiers have in BiGG, VMH, KEGG or MetaCyc, so a group may be only a fragment of its pathway.

reaction | equation | compartment | EC | gene rule | PMID
AHMMPS_1: 4 amino 5 hydroxymethyl 2 methylpyrimidine synthetase | 5-amino-1-(5-phospho-D-ribosyl)imidazole + H2O -> 4-Amino-5-hydroxymethyl-2-methylpyrimidine + Glycolaldehyde + 0.5 O2 + Phosphate | cytosol | - | WP_066193794.1 | -
BTS_1: Biotin synthase | Dethiobiotin + 2 Sulfur -> Biotin + H+ + Hydrogen sulfide | cytosol | 2.8.1.6 | WP_066190167.1 | -
UPP3MT_2: Uroporphyrinogen methyltransferase | 2 S-Adenosyl-L-methionine + Uroporphyrinogen III -> 2 S-Adenosyl-L-homocysteine + 2 H+ + Dihydrosirohydrochlorin | cytosol | 2.1.1.107 | WP_066198191.1 | -
SHCHD2_1: Sirohydrochlorin dehydrogenase  NAD | NAD+ + Dihydrosirohydrochlorin -> H+ + NADH + Sirohydrochlorin | cytosol | 1.3.1.76 | - | -
SHCHF_2: Sirohydrochlorin ferrochetalase | Fe2+ + Sirohydrochlorin -> 2 H+ + Siroheme | cytosol | 4.99.1.4 | WP_066198170.1 | -